Galactose metabolism in Sinocyclocheilus anshuiensis

Class: Carbohydrate metabolism. Proteins placed by automatic annotation (unreviewed entries).

Member: aldose 1-epimerase (EC 5.1.3.3). Genes: galm (A0A671MLI5), ENSSANG00000052422.1 (A0A671TDQ5)
  alpha-D-glucose = beta-D-glucose [RHEA:10264]
  alpha-D-galactose = beta-D-galactose [RHEA:28675]
Member: UDP-glucose--hexose-1-phosphate uridylyltransferase (EC 2.7.7.12). Genes: galt (A0A671L8Q6), LOC107653127 (A0A671T909)
  alpha-D-galactose 1-phosphate + UDP-alpha-D-glucose = alpha-D-glucose 1-phosphate + UDP-alpha-D-galactose [RHEA:13989]
Member: UDP-glucose 4-epimerase (EC 5.1.3.2); UDP-N-acetylglucosamine 4-epimerase (EC 5.1.3.7). Genes: gale (A0A671MES3), ENSSANG00000036337.1 (A0A671QQX9)
  UDP-alpha-D-glucose = UDP-alpha-D-galactose [RHEA:22168]
  UDP-N-acetyl-alpha-D-glucosamine = UDP-N-acetyl-alpha-D-galactosamine [RHEA:20517]
Other members. Genes: LOC107653127 (A0A671T9H3)
